Pathway: Ubiquinone and other terpenoid-quinone biosynthesis - Nonomuraea phyllanthi
KEGG pathway now00130
Organism: Nonomuraea phyllanthi (Prokaryotes > Bacteria > Actinomycetota > Nonomuraea)
Derived from the reference map by orthology, which does not show that the pathway is active here.
Class: Metabolism > Metabolism of cofactors and vitamins

[Menaquinone biosynthesis, chorismate (+ polyprenyl-PP) => menaquinol (module M00116, partly present)]
1. Chorismate <=> Isochorismate (R01717, EC 5.4.4.2). Catalysed by menaquinone-specific isochorismate synthase: GBF35_31845.
2. Isochorismate => 2-Succinyl-5-enolpyruvyl-6-hydroxy-3-cyclohexene-1-carboxylate. Isochorismate + 2-Oxoglutarate <=> 2-Succinyl-5-enolpyruvyl-6-hydroxy-3-cyclohexene-1-carboxylate + CO2 (R08165, EC 2.2.1.9). Catalysed by 2-succinyl-5-enolpyruvyl-6-hydroxy-3-cyclohexene-1-carboxylate synthase: menD (GBF35_21980).
3. 2-Succinyl-5-enolpyruvyl-6-hydroxy-3-cyclohexene-1-carboxylate => (1R,6R)-6-Hydroxy-2-succinylcyclohexa-2,4-diene-1-carboxylate. Reaction R08166. No gene is listed for this step.
4. (1R,6R)-6-Hydroxy-2-succinylcyclohexa-2,4-diene-1-carboxylate => 2-Succinylbenzoate. 2-Succinylbenzoate + H2O <=> (1R,6R)-6-Hydroxy-2-succinylcyclohexa-2,4-diene-1-carboxylate (R04031, EC 4.2.1.113). Catalysed by o-succinylbenzoate synthase: menC (GBF35_21340), GBF35_21975, GBF35_35950.
5. 2-Succinylbenzoate => 2-Succinylbenzoyl-CoA. ATP + 2-Succinylbenzoate + CoA <=> AMP + Diphosphate + 2-Succinylbenzoyl-CoA (R04030, EC 6.2.1.26). Catalysed by o-succinylbenzoate---CoA ligase: GBF35_21970.
6. 2-Succinylbenzoyl-CoA <=> 1,4-Dihydroxy-2-naphthoyl-CoA. 2-Succinylbenzoyl-CoA <=> 1,4-Dihydroxy-2-naphthoyl-CoA + H2O (R07263, EC 4.1.3.36). Catalysed by naphthoate synthase: GBF35_50950.
7. 1,4-Dihydroxy-2-naphthoyl-CoA => 1,4-Dihydroxy-2-naphthoate. Reaction R07262. No gene is listed for this step.
8. 1,4-Dihydroxy-2-naphthoate + all-trans-Polyprenyl diphosphate => Demethylmenaquinol. all-trans-Polyprenyl diphosphate + 1,4-Dihydroxy-2-naphthoate <=> Demethylmenaquinol + Diphosphate + CO2 (R10757, EC 2.5.1.74). Catalysed by 1,4-dihydroxy-2-naphthoate polyprenyltransferase: GBF35_10630.
9. Demethylmenaquinol => Menaquinol. Demethylmenaquinol + S-Adenosyl-L-methionine <=> Menaquinol + S-Adenosyl-L-homocysteine (R09736, EC 2.1.1.163). Catalysed by demethylmenaquinone methyltransferase / 2-methoxy-6-polyprenyl-1,4-benzoquinol methylase: GBF35_02465.

[Further reactions]
* 2-Methoxy-6-all-trans-polyprenyl-1,4-benzoquinol => 5-Methoxy-2-methyl-3-(all-trans-polyprenyl)benzene-1,4-diol. S-Adenosyl-L-methionine + 2-Methoxy-6-all-trans-polyprenyl-1,4-benzoquinol <=> S-Adenosyl-L-homocysteine + 5-Methoxy-2-methyl-3-(all-trans-polyprenyl)benzene-1,4-diol (R09737, EC 2.1.1.201). Catalysed by demethylmenaquinone methyltransferase / 2-methoxy-6-polyprenyl-1,4-benzoquinol methylase: GBF35_02465.
* 4-Hydroxy-3-polyprenylbenzoate => 2-Polyprenylphenol. 2-Polyprenylphenol + CO2 <=> 4-Hydroxy-3-polyprenylbenzoate (R04985, EC 4.1.1.98). Catalysed by flavin prenyltransferase: GBF35_47215.
* 6-Amino-6-deoxyfutalosine => Futalosine. 6-Amino-6-deoxyfutalosine + H2O <=> Futalosine + Ammonia (R10695, EC 3.5.4.40). Catalysed by aminodeoxyfutalosine deaminase: GBF35_33020.
* Phylloquinone => Phylloquinol. Phylloquinone + NADH + H+ <=> Phylloquinol + NAD+ (R03816, EC 1.6.5.2). Catalysed by NAD(P)H dehydrogenase (quinone): GBF35_27750; NAD(P)H dehydrogenase (quinone): GBF35_00140, wrbA (GBF35_12820), wrbA (GBF35_14340); NAD(P)H dehydrogenase (quinone): GBF35_22230, GBF35_23240, GBF35_46680.
* Menaquinone => Menaquinol. Menaquinone + H+ + NADH <=> Menaquinol + NAD+ (R02964, EC 1.6.5.2). Catalysed by NAD(P)H dehydrogenase (quinone): GBF35_27750; NAD(P)H dehydrogenase (quinone): GBF35_00140, wrbA; NAD(P)H dehydrogenase (quinone): GBF35_22230, GBF35_23240, GBF35_46680.
* 3-(4-Hydroxyphenyl)pyruvate => Homogentisate. 3-(4-Hydroxyphenyl)pyruvate + Oxygen <=> Homogentisate + CO2 (R02521, EC 1.13.11.27). Catalysed by 4-hydroxyphenylpyruvate dioxygenase: hppD (GBF35_44935).
* 2-Polyprenyl-6-methoxy-1,4-benzoquinone + S-Adenosyl-L-methionine <=> 2-Polyprenyl-3-methyl-6-methoxy-1,4-benzoquinone + S-Adenosyl-L-homocysteine (R08774). Catalysed by demethylmenaquinone methyltransferase / 2-methoxy-6-polyprenyl-1,4-benzoquinol methylase: GBF35_02465.
